Galactose metabolism in Baudoinia panamericana UAMH 10762

Class: Carbohydrate metabolism. Proteins placed by automatic annotation (unreviewed entries).

Member: galactokinase (EC 2.7.1.6). Genes: BAUCODRAFT_77467 (M2N2M6)
  alpha-D-galactose + ATP = alpha-D-galactose 1-phosphate + ADP + H(+) [RHEA:13553]
Member: UDP-glucose--hexose-1-phosphate uridylyltransferase (EC 2.7.7.12). Genes: BAUCODRAFT_26884 (M2MB00)
  alpha-D-galactose 1-phosphate + UDP-alpha-D-glucose = alpha-D-glucose 1-phosphate + UDP-alpha-D-galactose [RHEA:13989]
Member: UDP-glucose 4-epimerase (EC 5.1.3.2). Genes: BAUCODRAFT_39127 (M2MKW1)
  UDP-alpha-D-glucose = UDP-alpha-D-galactose [RHEA:22168]
